Biotin biosynthesis in Citrobacter rodentium ICC168

Class: Cofactor biosynthesis. Proteins placed by automatic annotation (unreviewed entries).

Sub-pathway: 7,8-diaminononanoate from 8-amino-7-oxononanoate (SAM route)
Step 1 of 1: adenosylmethionine--8-amino-7-oxononanoate transaminase (EC 2.6.1.62). Genes: bioA (ROD_07751, D2TPI3)
  (8S)-8-amino-7-oxononanoate + S-adenosyl-L-methionine = S-adenosyl-4-methylsulfanyl-2-oxobutanoate + (7R,8S)-7,8-diammoniononanoate [RHEA:16861]

Sub-pathway: biotin from 7,8-diaminononanoate
Step 1 of 2: dethiobiotin synthase (EC 6.3.3.3). Genes: bioD (ROD_14721, D2TIB0), bioD (ROD_07791, D2TPI7)
  (7R,8S)-7,8-diammoniononanoate + CO2 + ATP = (4R,5S)-dethiobiotin + ADP + phosphate + 3 H(+) [RHEA:15805]
Step 2 of 2: biotin synthase (EC 2.8.1.6). Genes: bioB (ROD_07761, D2TPI4)
  (4R,5S)-dethiobiotin + (sulfur carrier)-SH + 2 reduced [2Fe-2S]-[ferredoxin] + 2 S-adenosyl-L-methionine = (sulfur carrier)-H + biotin + 2 5'-deoxyadenosine + 2 L-methionine + 2 oxidized [2Fe-2S]-[ferredoxin] [RHEA:22060]

Not placed at a step:
Member: enoyl-[acyl-carrier-protein] reductase (NADH) (EC 1.3.1.9). Genes: fabI (ROD_17111, D2TKC6)
  a 2,3-saturated acyl-[ACP] + NAD(+) = a (2E)-enoyl-[ACP] + NADH + H(+) [RHEA:10240]
Member: malonyl-[acyl-carrier protein] O-methyltransferase (EC 2.1.1.197). Genes: bioC (ROD_07781, D2TPI6)
  malonyl-[ACP] + S-adenosyl-L-methionine = malonyl-[ACP] methyl ester + S-adenosyl-L-homocysteine [RHEA:17105]
Member: 8-amino-7-oxononanoate synthase (EC 2.3.1.47). Genes: bioF (ROD_07771, D2TPI5)
  6-carboxyhexanoyl-[ACP] + L-alanine + H(+) = (8S)-8-amino-7-oxononanoate + holo-[ACP] + CO2 [RHEA:42288]
Member: pimeloyl-[acyl-carrier protein] methyl ester esterase (EC 3.1.1.85). Genes: bioH (ROD_44111, D2TLM6)
  6-carboxyhexanoyl-[ACP] methyl ester + H2O = 6-carboxyhexanoyl-[ACP] + methanol + H(+) [RHEA:42700]
